Organism: Anthoceros agrestis
Source: MapMan bin assignment (PLAZA 5.0)

Genes assigned to this bin (7):
AagrBONN_evm.TU.Sc2ySwM_340.363 AagrBONN_evm.TU.Sc2ySwM_362.2876 AagrBONN_evm.TU.Sc2ySwM_117.2903 AagrBONN_evm.TU.Sc2ySwM_340.362 AagrBONN_evm.TU.Sc2ySwM_228.1111 AagrBONN_evm.TU.Sc2ySwM_368.171 AagrBONN_evm.TU.Sc2ySwM_344.3299

MapMan bin: Vesicle trafficking > post-Golgi trafficking > target membrane fusion > membrane fusion complexes > Qa-type SNARE components > SYP3-group component
Identifier: 22.3.5.1.1.3
Parent bin: Vesicle trafficking > post-Golgi trafficking > target membrane fusion > membrane fusion complexes > Qa-type SNARE components
